# Polyketide sugar unit biosynthesis - Leucobacter rhizosphaerae
KEGG pathway lrp00523
Organism: Leucobacter rhizosphaerae (Prokaryotes > Bacteria > Actinomycetota > Leucobacter)
Derived from the reference map by orthology, which does not show that the pathway is active here.
Class: Metabolism > Metabolism of terpenoids and polyketides

dTDP-L-Rha biosynthesis, Glc-1P => dTDP-L-Rha (module M00793, partly present):
(1) D-Glucose 1-phosphate => dTDP-glucose. dTTP + D-Glucose 1-phosphate <=> Diphosphate + dTDP-glucose (R02328, EC 2.7.7.24). Catalysed by glucose-1-phosphate thymidylyltransferase: rfbA (MUN76_12820).
(2) dTDP-glucose => dTDP-4-oxo-6-deoxy-D-glucose. dTDP-glucose <=> dTDP-4-oxo-6-deoxy-D-glucose + H2O (R06513, EC 4.2.1.46). Catalysed by dTDP-glucose 4,6-dehydratase: rfbB (MUN76_12805).
(3) dTDP-4-oxo-6-deoxy-D-glucose => dTDP-4-dehydro-beta-L-rhamnose. Reaction R06514. No gene is listed for this step.
(4) dTDP-4-dehydro-beta-L-rhamnose => dTDP-L-rhamnose. Reaction R02777. No gene is listed for this step.

Further reactions:
dTDP-6-deoxy-beta-L-talose <=> dTDP-L-rhamnose (R10279, EC 5.1.3.25). Catalysed by dTDP-L-rhamnose 4-epimerase: MUN76_12865.

Compounds on the reference map, across all species:
D-Glucose 1-phosphate; dTDP-4-dehydro-beta-L-rhamnose; dTDP-glucose; dTDP-6-deoxy-beta-L-talose; dTDP-L-rhamnose; dTDP-4-amino-4,6-dideoxy-D-glucose; dTDP-D-glucuronate; dTDP-3,4-dioxo-2,6-dideoxy-D-glucose; dTDP-D-fucose; dTDP-4-dimethylamino-4,6-dideoxy-5-C-methyl-D-allose; dTDP-4-oxo-5-C-methyl-L-rhamnose; dTDP-4-amino-4,6-dideoxy-5-C-methyl-D-allose; dTDP-4-oxo-6-deoxy-D-glucose; dTDP-3-oxo-6-deoxy-D-glucose; dTDP-3-oxo-4,6-dideoxy-D-glucose; dTDP-3-amino-3,4,6-trideoxy-D-glucose; dTDP-D-desosamine; dTDP-6-deoxy-D-allose; dTDP-3-methyl-4-oxo-2,6-dideoxy-L-allose; dTDP-L-mycarose; Maltol; dTDP-L-megosamine; dTDP-L-olivose; dTDP-L-oleandrose; dTDP-4-oxo-2,6-dideoxy-D-glucose; dTDP-3-amino-3,6-dideoxy-D-glucose; dTDP-4-oxo-6-deoxy-D-allose; dTDP-4-oxo-2,6-dideoxy-L-mannose; dTDP-4-oxo-2,6-dideoxy-D-allose; dTDP-D-mycaminose; dTDP-3-amino-2,3,6-trideoxy-4-keto-D-glucose; dTDP-5-dimethyl-L-lyxose; dTDP-3-oxo-2,6-dideoxy-D-glucose; dTDP-2,6-dideoxy-D-kanosamine; dTDP-D-angolosamine; dTDP-4-oxo-2,3,6-trideoxy-D-glucose; dTDP-4-amino-2,3,4,6-tetradeoxy-D-glucose; dTDP-D-forosamine; dTDP-3-methyl-4-oxo-2,6-dideoxy-D-glucose; dTDP-3-amino-3,6-dideoxy-alpha-D-galactopyranose; dTDP-3-dimethylamino-3,6-dideoxy-alpha-D-galactopyranose; dTDP-3-dehydro-6-deoxy-alpha-D-galactopyranose; dTDP-3-acetamido-3,6-dideoxy-alpha-D-galactopyranose; dTDP-alpha-D-fucofuranose; dTDP-3-O-methyl-4-oxo-2,6-dideoxy-L-mannose; dTDP-3-N,N-dimethylamino-2,3,6-trideoxy-4-keto-D-glucose; dTDP-3-N,N-dimethylamino-4-oxo-2,3,6-trideoxy-L-allose; dTDP-4-hydroxyamino-4,6-dideoxy-alpha-D-glucose; dTDP-4-deoxy-4-thio-alpha-D-digitoxose; dTDP-3-O-methyl-beta-L-rhamnose; dTDP-4-oxo-alpha-D-xylose; dTDP-4-oxo-2-deoxy-alpha-D-pentos-2-ene; dTDP-4-oxo-2-deoxy-beta-L-xylose; dTDP-4-amino-2,4-dideoxy-beta-L-xylose; dTDP-4-methylamino-2,4-dideoxy-beta-L-xylose; dTDP-4-ethylamino-3-O-methyl-2,4-dideoxy-L-threo-pentopyranose; dTDP-3-methyl-4-oxo-alpha-D-ribopyranose; dTDP-madurosamine

Related pathways:
Novobiocin biosynthesis; Amino sugar and nucleotide sugar metabolism; Streptomycin biosynthesis
